mTOR signaling pathway - Danaus plexippus (monarch butterfly)
KEGG pathway dpl04150
Organism: Danaus plexippus (monarch butterfly) (Eukaryotes > Animals > Insects > Lepidoptera)
Projected from a reference pathway through KEGG orthologs, so not all of it need apply to this organism.
Class: Environmental Information Processing > Signal transduction

## Interactions and regulation (reference wiring, genes placed by orthology)
  KGM_205696 [MIOS] group (KGM_205696 [MIOS], KGM_202879 [SEH1], KGM_205694 [WDR24], KGM_211143 [WDR59], KGM_214950 [SEC13]) inhibits KGM_212999 [DEPDC5]/KGM_203338 [NPRL2]/KGM_206604A [NPRL3].
  KGM_212999 [DEPDC5]/KGM_203338 [NPRL2]/KGM_206604A [NPRL3] inhibits KGM_208709 [RRAGA_B].
  KGM_208709 [RRAGA_B] binds KGM_201763 [RRAGC_D].
  AMP activates KGM_212769 [PRKAA].
  KGM_212769 [PRKAA] activates the complex of KGM_204625 [TSC1]/KGM_209357 [TSC2] + KGM_200544 [TBC1D7] by phosphorylation.
  KGM_212769 [PRKAA] inhibits KGM_209715 [MTOR]/KGM_209736 [MTOR] by phosphorylation.
  The complex of KGM_204625 [TSC1]/KGM_209357 [TSC2] + KGM_200544 [TBC1D7] inhibits KGM_207556 [RHEB].
  KGM_207556 [RHEB] activates KGM_209715 [MTOR]/KGM_209736 [MTOR].
  KGM_209715 [MTOR]/KGM_209736 [MTOR] binds KGM_207727 [MLST8], KGM_209385 [RAPTOR] and KGM_210728 [TTI1].
  KGM_209715 [MTOR]/KGM_209736 [MTOR] activates KGM_212139 [CLIP1] and KGM_201743 [LPIN] by phosphorylation.
  KGM_209715 [MTOR]/KGM_209736 [MTOR] inhibits KGM_207801 [ULK2] by phosphorylation.
  The complex of KGM_215872 [STK11] + KGM_202833 [STRADA] + KGM_211195 [CAB39] activates KGM_212769 [PRKAA] by phosphorylation.
  KGM_209501 [SLC38A9] activates KGM_207400 [LAMTOR1] group (KGM_207400 [LAMTOR1], KGM_201035 [LAMTOR3], KGM_207773 [LAMTOR4], KGM_201852 [LAMTOR5]).
  KGM_207400 [LAMTOR1] group activates the complex of KGM_208709 [RRAGA_B] + KGM_201763 [RRAGC_D].
  The complex of KGM_208709 [RRAGA_B] + KGM_201763 [RRAGC_D] activates KGM_209715 [MTOR]/KGM_209736 [MTOR].
  KGM_203490 [ATPeV1A] group (KGM_203490 [ATPeV1A], KGM_200799 [ATPeV1B], KGM_215153 [ATPeV1C], KGM_205422 [ATPeV1D], KGM_214027 [ATPeV1D], KGM_204676 [ATPeV1E], KGM_209786 [ATPeV1F], KGM_201111 [ATPeV1G], KGM_207382 [ATPeV1H]) activates KGM_207400 [LAMTOR1] group.
  KGM_210130 [FNIP2] binds KGM_212974 [FLCN].
  The complex of KGM_212974 [FLCN] + KGM_210130 [FNIP2] activates the complex of KGM_208709 [RRAGA_B] + KGM_201763 [RRAGC_D].
  KGM_212958 [SKP2] inhibits KGM_208709 [RRAGA_B] by ubiquitination.
  KGM_214087 [WNT1] group (KGM_214087 [WNT1], KGM_206421 [WNT4], KGM_211541B [WNT5], KGM_214293 [WNT6], KGM_212906 [WNT7], KGM_214086 [WNT9], KGM_214089 [WNT10], KGM_204304 [WNT11]) activates the complex of KGM_214208 [FZD1_7]/KGM_212368 [FZD5_8]/KGM_205321 [FZD9_10] + KGM_200714 [LRP5_6].
  The complex of KGM_214208 [FZD1_7]/KGM_212368 [FZD5_8]/KGM_205321 [FZD9_10] + KGM_200714 [LRP5_6] activates KGM_214988 [DVL]/KGM_214989 [DVL].
  KGM_214208 [FZD1_7]/KGM_212368 [FZD5_8]/KGM_205321 [FZD9_10] binds KGM_200714 [LRP5_6].
  KGM_202564 [IKBKB] inhibits the complex of KGM_204625 [TSC1]/KGM_209357 [TSC2] + KGM_200544 [TBC1D7] by phosphorylation.
  KGM_201001 [PTEN] inhibits Phosphatidylinositol-3,4,5-trisphosphate by phosphorylation.
  Phosphatidylinositol-3,4,5-trisphosphate activates KGM_204858 [PDPK1].
  KGM_204858 [PDPK1] activates KGM_203565 [AKT] by phosphorylation.
  KGM_203565 [AKT] inhibits the complex of KGM_204625 [TSC1]/KGM_209357 [TSC2] + KGM_200544 [TBC1D7] by phosphorylation.
  KGM_200042 [INS] group (KGM_200042 [INS], KGM_202681 [INS], KGM_202682 [INS], KGM_206157 [INS]) activates KGM_215776 [INSR].
  KGM_215776 [INSR] activates KGM_205344 [GRB2].
  KGM_205344 [GRB2] activates KGM_203453 [SOS].
  KGM_203453 [SOS] activates KGM_215072 [KRAS].
  KGM_215072 [KRAS] activates KGM_215325 [BRAF].
  KGM_215325 [BRAF] activates KGM_206256 [MAP2K1] by phosphorylation.
  KGM_206256 [MAP2K1] activates KGM_212091B [ERK] by phosphorylation.
  KGM_212091B [ERK] activates KGM_203202 [RPS6KA] by phosphorylation.
  KGM_212091B [ERK] inhibits the complex of KGM_204625 [TSC1]/KGM_209357 [TSC2] + KGM_200544 [TBC1D7] by phosphorylation.
  KGM_203202 [RPS6KA] inhibits the complex of KGM_204625 [TSC1]/KGM_209357 [TSC2] + KGM_200544 [TBC1D7] by phosphorylation.
  KGM_200172 [PIK3CA_B_D]/KGM_201991 [PIK3R1_2_3] activates Phosphatidylinositol-3,4,5-trisphosphate.
  KGM_200172 [PIK3CA_B_D]/KGM_201991 [PIK3R1_2_3] activates KGM_209715 [MTOR]/KGM_209736 [MTOR] by phosphorylation.
  KGM_209715 [MTOR]/KGM_209736 [MTOR] binds KGM_215603 [RICTOR].
  KGM_209715 [MTOR]/KGM_209736 [MTOR] activates KGM_215932 [RHOA] and KGM_206317 [PRKCA] by phosphorylation.
  KGM_215603 [RICTOR] binds KGM_213149 [MAPKAP1].

## Genes
  KGM_203336: hypothetical protein [K13780]
  KGM_211114: Amino acid transporter protein JHI-21 [K13780]
  KGM_211190B: Large neutral amino acids transporter small subunit 2 [K13780]
  KGM_209501: putative amino acid permease F13H10.3 like protein [K14995]
  KGM_203490: hypothetical protein [K02145; EC 7.1.2.2]
  KGM_200799: hypothetical protein [K02147]
  KGM_215153: putative Vacuolar ATP synthase subunit C [K02148]
  KGM_205422: vacuolar ATP synthase subunit D [K02149]
  KGM_214027: V-type proton ATPase subunit D 1 like protein [K02149]
  KGM_204676: hypothetical protein [K02150]
  KGM_209786: vacuolar ATPase 14K subunit [K02151]
  KGM_201111: vacuolar ATP synthase subunit G [K02152]
  KGM_207382: hypothetical protein [K02144]
  KGM_207400: ragulator complex protein LAMTOR1 [K20397]
  KGM_201035: ragulator complex protein LAMTOR3-A [K04370]
  KGM_207773: hypothetical protein [K20399]
  KGM_201852: hypothetical protein [K16344]
  KGM_212974: hypothetical protein [K09594]
  KGM_210130: hypothetical protein [K20401]
  KGM_208709: putative Ras-related GTP binding A [K16185]
  KGM_201763: ras-related GTP-binding protein [K16186]
  KGM_205696: WD repeat-containing protein mio-B [K20407]
  KGM_202879: sec13 protein [K14299]
  KGM_205694: WD repeat-containing protein 24 [K20408]
  KGM_211143: WD repeat-containing protein 59 isoform 2 [K20409]
  KGM_214950: putative transport protein sec13 [K14004]
  KGM_212999: DEP domain-containing protein 5 isoform 1 [K20404]
  KGM_203338: hypothetical protein [K20405]
  KGM_206604A: hypothetical protein [K20406]
  KGM_212958: hypothetical protein [K03875]
  KGM_209385: regulatory-associated protein of TOR [K07204]
  KGM_209715: target of rapamycin isoform 1 [K07203; EC 2.7.11.1]
  KGM_209736: target of rapamycin isoform 2 [K07203; EC 2.7.11.1]
  KGM_207727: LST8 protein [K08266]
  KGM_210728: TELO2-interacting protein 1 [K20403]
  KGM_212139: CAP-Gly domain-containing linker protein 1 [K10421]
  KGM_201743: lipin-3 [K15728; EC 3.1.3.4]
  KGM_207801: ATG1 transcript variant B [K08269; EC 2.7.11.1]
  KGM_204117: eukaryotic initiation factor 4E-2 [K03259]
  KGM_210094: mRNA cap-binding protein eIF4E [K03259]
  KGM_210095: eukaryotic initiation factor 4E-1 [K03259]
  KGM_208296: eukaryotic initiation factor 4B protein [K03258]
  KGM_208035: ribosomal protein S6 [K02991]
  KGM_202833: STE20-related kinase adapter protein alpha [K08271]
  KGM_215872: serine/threonine kinase LKB1 [K07298; EC 2.7.11.1]
  KGM_211195: Mo25 [K08272]
  KGM_212769: AMP-activated protein kinase [K07198; EC 2.7.11.31]
  KGM_204625: hamartin like protein [K07206]
  KGM_209357: tuberin like protein [K07207]
  KGM_200544: hypothetical protein [K20396]
  KGM_207556: ras-related GTP binding protein [K07208]
  KGM_214087: Wnt-1 precursor [K03209]
  KGM_206421: WntA signaling ligand [K00408]
  KGM_211541B: Wnt-5b like protein [K00444]
  KGM_214293: Wnt [K00445]
  KGM_212906: Wnt-7b [K00572]
  KGM_214086: putative WNT4 precursor [K01064]
  KGM_214089: Wnt-10a like protein [K01357]
  KGM_204304: secreted signaling protein WNT4 [K01384]
  KGM_214208: frizzled-7 like protein [K02432]
  KGM_212368: frizzled-2 [K02375]
  KGM_205321: putative class D atypical G-protein coupled receptor GPRfz5 [K02842]
  KGM_200714: low-density lipoprotein receptor-related protein 6 [K03068]
  KGM_214988: segment polarity protein dishevelled DVL-3 [K02353]
  KGM_214989: Segment polarity protein dishevelled protein DVL-3 [K02353]
  KGM_202564: IKKbeta [K07209; EC 2.7.11.10]
  KGM_200042: Samia bombyxin protein A-3 [K04526]
  KGM_202681: Samia bombyxin protein A-3 [K04526]
  KGM_202682: Samia bombyxin protein A-3 [K04526]
  KGM_206157: insulin peptide precursor [K04526]
  KGM_215776: insulin receptor precursor [K04527; EC 2.7.10.1]
  KGM_205344: DRK protein [K04364]
  KGM_203453: putative ras GTP exchange factor son of sevenless [K03099]
  KGM_215072: small G protein ras [K07827]
  KGM_215325: raf kinase effector of Ras [K04365; EC 2.7.11.1]
  KGM_206256: MAP kinse-ERK kinase [K04368; EC 2.7.12.2]
  KGM_212091B: extracellular regulated MAP kinase [K04371; EC 2.7.11.24]
  KGM_203202: ribosomal protein S6 kinase [K04373; EC 2.7.11.1]
  KGM_201991: phosphatidylinositol 3-kinase 60 [K02649]
  KGM_200172: phosphatidylinositol-4,5-bisphosphate 3-kinase catalytic subunit delta isoform like protein [K00922; EC 2.7.1.153]
  KGM_201001: Phosphatidylinositol-3,4,5-trisphosphate 3-phosphatase PTEN [K01110; EC 3.1.3.16, 3.1.3.48, 3.1.3.67]
  KGM_204858: 3-phosphoinositide-dependent protein kinase 1 [K06276; EC 2.7.11.1]
  KGM_203565: serine/threonine protein kinase Akt [K04456; EC 2.7.11.1]
  KGM_213149: target of rapamycin complex 2 subunit MAPKAP1 like protein [K20410]
  KGM_215603: putative rapamycin-insensitive companion of Tor [K08267]
  KGM_215932: Ras GTP-binding protein Rho1 [K04513]
  KGM_206317: kinase C1 [K02677; EC 2.7.11.13]
